CRTC1: predicted functional interactions
Reactome functional interaction network. Organism: Homo sapiens.

CRTC1 has a predicted functional interaction (classifier score) with CRTC2 (0.90), CRTC3 (0.95), MAML2 (0.90).